FMN biosynthesis in Streptomyces roseirectus

Class: Cofactor biosynthesis. Proteins placed by automatic annotation (unreviewed entries).

Sub-pathway: FMN from riboflavin (ATP route)
Step 1 of 1: riboflavin kinase (EC 2.7.1.26); FAD synthase (EC 2.7.7.2). Genes: IAG44_10590 (A0A7H0IAN3)
  riboflavin + ATP = FMN + ADP + H(+) [RHEA:14357]
  FMN + ATP + H(+) = FAD + diphosphate [RHEA:17237]
